# Folate biosynthesis - Prodigiosinella aquatilis
KEGG pathway prod00790
Organism: Prodigiosinella aquatilis (Prokaryotes > Bacteria > Enterobacteria > Prodigiosinella)
Derived from the reference map by orthology, which does not show that the pathway is active here.
Class: Metabolism > Metabolism of cofactors and vitamins

[Tetrahydrofolate biosynthesis, GTP => THF (module M00126, complete in this genome)]
Step 1: GTP => Formamidopyrimidine nucleoside triphosphate. GTP + H2O <=> Formamidopyrimidine nucleoside triphosphate (R00428, EC 3.5.4.16). Catalysed by GTP cyclohydrolase IA: folE (PCO85_08890); GTP cyclohydrolase IB: folE2 (PCO85_13985).
Step 2: Formamidopyrimidine nucleoside triphosphate => 2,5-Diaminopyrimidine nucleoside triphosphate. Formamidopyrimidine nucleoside triphosphate + H2O <=> 2,5-Diaminopyrimidine nucleoside triphosphate + Formate (R05046, EC 3.5.4.16). Catalysed by GTP cyclohydrolase IA: folE; GTP cyclohydrolase IB: folE2.
Step 3: 2,5-Diaminopyrimidine nucleoside triphosphate <=> 2,5-Diamino-6-(5'-triphosphoryl-3',4'-trihydroxy-2'-oxopentyl)-amino-4-oxopyrimidine (R05048, EC 3.5.4.16). Catalysed by GTP cyclohydrolase IA: folE; GTP cyclohydrolase IB: folE2.
Step 4: 2,5-Diamino-6-(5'-triphosphoryl-3',4'-trihydroxy-2'-oxopentyl)-amino-4-oxopyrimidine => 7,8-Dihydroneopterin 3'-triphosphate. 7,8-Dihydroneopterin 3'-triphosphate + H2O <=> 2,5-Diamino-6-(5'-triphosphoryl-3',4'-trihydroxy-2'-oxopentyl)-amino-4-oxopyrimidine (R04639, EC 3.5.4.16). Catalysed by GTP cyclohydrolase IA: folE; GTP cyclohydrolase IB: folE2.
Step 5: 7,8-Dihydroneopterin 3'-triphosphate => Dihydroneopterin phosphate. 7,8-Dihydroneopterin 3'-triphosphate + H2O <=> Dihydroneopterin phosphate + Diphosphate (R04638, EC 3.6.1.67). Catalysed by dihydroneopterin triphosphate diphosphatase: nudB (PCO85_09735).
Step 6: Dihydroneopterin phosphate => 7,8-Dihydroneopterin. Reaction R04621. No gene is listed for this step.
Step 7: 7,8-Dihydroneopterin => 6-(Hydroxymethyl)-7,8-dihydropterin. 7,8-Dihydroneopterin <=> Glycolaldehyde + 6-(Hydroxymethyl)-7,8-dihydropterin (R03504, EC 4.1.2.25). Catalysed by 7,8-dihydroneopterin aldolase/epimerase/oxygenase: folB (PCO85_18345).
Step 8: 6-(Hydroxymethyl)-7,8-dihydropterin => 6-Hydroxymethyl-7,8-dihydropterin diphosphate. ATP + 6-(Hydroxymethyl)-7,8-dihydropterin <=> AMP + 6-Hydroxymethyl-7,8-dihydropterin diphosphate (R03503, EC 2.7.6.3). Catalysed by 2-amino-4-hydroxy-6-hydroxymethyldihydropteridine diphosphokinase: folK (PCO85_16975).
Step 9: From the product of step 7: 6-(Hydroxymethyl)-7,8-dihydropterin => Dihydropteroate. 6-(Hydroxymethyl)-7,8-dihydropterin + 4-Aminobenzoate <=> Dihydropteroate + H2O (R03066, EC 2.5.1.15). Catalysed by dihydropteroate synthase: folP (PCO85_03350).
Step 10: From the product of step 8: 6-Hydroxymethyl-7,8-dihydropterin diphosphate => Dihydropteroate. 6-Hydroxymethyl-7,8-dihydropterin diphosphate + 4-Aminobenzoate <=> Diphosphate + Dihydropteroate (R03067, EC 2.5.1.15). Catalysed by dihydropteroate synthase: folP.
Step 11: Dihydropteroate => Dihydrofolate. ATP + Dihydropteroate + L-Glutamate <=> ADP + Orthophosphate + Dihydrofolate (R02237, EC 6.3.2.12, 6.3.2.17). Catalysed by dihydrofolate synthase / folylpolyglutamate synthase: folC (PCO85_15140).
Step 12: Dihydrofolate <=> Tetrahydrofolate. Tetrahydrofolate + NAD+ <=> Dihydrofolate + NADH + H+ (R00936, EC 1.5.1.3). Catalysed by dihydrofolate reductase: folA (PCO85_19615); dihydromonapterin reductase / dihydrofolate reductase: folM (PCO85_11955). Alternatively: Tetrahydrofolate + NADP+ <=> Dihydrofolate + NADPH + H+ (R00939, EC 1.5.1.3). Catalysed by dihydrofolate reductase: folA; dihydromonapterin reductase / dihydrofolate reductase: folM.

[PreQ1 biosynthesis, GTP => 7-Aminomethyl-7-deazaguanine (module M00988, complete in this genome)]
Step 1: GTP => Formamidopyrimidine nucleoside triphosphate. Reaction R00428 (folE, folE2), as in step 1 of module M00126.
Step 2: Formamidopyrimidine nucleoside triphosphate => 2,5-Diaminopyrimidine nucleoside triphosphate. Reaction R05046 (folE, folE2), as in step 2 of module M00126.
Step 3: 2,5-Diaminopyrimidine nucleoside triphosphate => 2,5-Diamino-6-(5'-triphosphoryl-3',4'-trihydroxy-2'-oxopentyl)-amino-4-oxopyrimidine. Reaction R05048 (folE, folE2), as in step 3 of module M00126.
Step 4: 2,5-Diamino-6-(5'-triphosphoryl-3',4'-trihydroxy-2'-oxopentyl)-amino-4-oxopyrimidine => 7,8-Dihydroneopterin 3'-triphosphate. Reaction R04639 (folE, folE2), as in step 4 of module M00126.
Step 5: 7,8-Dihydroneopterin 3'-triphosphate => 6-Carboxy-5,6,7,8-tetrahydropterin. 7,8-Dihydroneopterin 3'-triphosphate + H2O <=> 6-Carboxy-5,6,7,8-tetrahydropterin + Acetaldehyde + Triphosphate (R09959, EC 4.1.2.50). Catalysed by 6-pyruvoyltetrahydropterin/6-carboxytetrahydropterin synthase: queD (PCO85_18190).
Step 6: 6-Carboxy-5,6,7,8-tetrahydropterin => 7-Carboxy-7-carbaguanine. 6-Carboxy-5,6,7,8-tetrahydropterin <=> 7-Carboxy-7-carbaguanine + Ammonia (R10002, EC 4.3.99.3). Catalysed by 7-carboxy-7-deazaguanine synthase: queE (PCO85_18195).
Step 7: 7-Carboxy-7-carbaguanine => 7-Cyano-7-carbaguanine. 2 ATP + Ammonia + 7-Carboxy-7-carbaguanine <=> 2 AMP + 2 Diphosphate + 7-Cyano-7-carbaguanine (R09978, EC 6.3.4.20). Catalysed by 7-cyano-7-deazaguanine synthase: queC (PCO85_06530).
Step 8: 7-Cyano-7-carbaguanine => 7-Aminomethyl-7-carbaguanine. 7-Aminomethyl-7-carbaguanine + 2 NADP+ <=> 7-Cyano-7-carbaguanine + 2 NADPH + 2 H+ (R07605, EC 1.7.1.13). Catalysed by 7-cyano-7-deazaguanine reductase: queF (PCO85_04645).

[Molybdenum cofactor biosynthesis, GTP => molybdenum cofactor (module M00880, complete in this genome)]
Step 1: GTP => (8S)-3',8-Cyclo-7,8-dihydroguanosine 5'-triphosphate. GTP + S-Adenosyl-L-methionine + Reduced acceptor <=> (8S)-3',8-Cyclo-7,8-dihydroguanosine 5'-triphosphate + 5'-Deoxyadenosine + L-Methionine + Acceptor (R09394, EC 4.1.99.22). Catalysed by GTP 3',8-cyclase: moaA (PCO85_08185).
Step 2: (8S)-3',8-Cyclo-7,8-dihydroguanosine 5'-triphosphate => Precursor Z. (8S)-3',8-Cyclo-7,8-dihydroguanosine 5'-triphosphate + H2O <=> Precursor Z + Diphosphate (R11372, EC 4.6.1.17). Catalysed by cyclic pyranopterin monophosphate synthase: moaC (PCO85_08195).
Step 3: Precursor Z => Molybdopterin. Precursor Z + 2 Thiocarboxy-[sulfur-carrier protein] <=> Molybdopterin + 2 Sulfur-carrier protein (R09395, EC 2.8.1.12). Catalysed by molybdopterin synthase catalytic subunit: moaE (PCO85_08205).
Step 4: Molybdopterin => Adenylated molybdopterin. ATP + Molybdopterin <=> Diphosphate + Adenylated molybdopterin (R09726, EC 2.7.7.75). Catalysed by molybdopterin adenylyltransferase: moaB (PCO85_08190); molybdopterin adenylyltransferase: mog (PCO85_19715).
Step 5: Adenylated molybdopterin => Molybdoenzyme molybdenum cofactor. Adenylated molybdopterin + Molybdate <=> Molybdoenzyme molybdenum cofactor + AMP + H2O (R09735, EC 2.10.1.1). Catalysed by molybdopterin molybdotransferase: moeA (PCO85_13280).

[Further reactions]
GTP => 2,5-Diamino-6-(5-phospho-D-ribosylamino)pyrimidin-4(3H)-one. GTP + 4 H2O <=> Formate + 2,5-Diamino-6-(5-phospho-D-ribosylamino)pyrimidin-4(3H)-one + 2 Orthophosphate (R00425, EC 3.5.4.25). Catalysed by GTP cyclohydrolase II: ribA (PCO85_12205).
7,8-Dihydroneopterin 3'-triphosphate => 6-Pyruvoyltetrahydropterin. 7,8-Dihydroneopterin 3'-triphosphate <=> 6-Pyruvoyltetrahydropterin + Triphosphate (R04286, EC 4.2.3.12). Catalysed by 6-pyruvoyltetrahydropterin/6-carboxytetrahydropterin synthase: queD.
7,8-Dihydroneopterin 3'-triphosphate <=> 7,8-Dihydromonapterin 3'-triphosphate (R11082, EC 5.1.99.7). Catalysed by D-erythro-7,8-dihydroneopterin triphosphate epimerase: folX (PCO85_15090).
7,8-Dihydroneopterin => 7,8-Dihydroxanthopterin. 7,8-Dihydroneopterin + Oxygen <=> 7,8-Dihydroxanthopterin + Formate + Glycolaldehyde (R11037, EC 1.13.11.81). Catalysed by 7,8-dihydroneopterin aldolase/epimerase/oxygenase: folB.
7,8-Dihydroneopterin <=> 7,8-Dihydromonapterin (R11073, EC 5.1.99.8). Catalysed by 7,8-dihydroneopterin aldolase/epimerase/oxygenase: folB.
7,8-Dihydromonapterin => 5,6,7,8-Tetrahydromonapterin. 5,6,7,8-Tetrahydromonapterin + NADP+ <=> 7,8-Dihydromonapterin + NADPH + H+ (R11019, EC 1.5.1.50). Catalysed by dihydromonapterin reductase / dihydrofolate reductase: folM.
4-(beta-D-Ribofuranosyl)aniline 5'-phosphate + 6-Hydroxymethyl-7,8-dihydropterin diphosphate => N-[(7,8-Dihydropterin-6-yl)methyl]-4-(beta-D-ribofuranosyl)aniline 5'-phosphate. 6-Hydroxymethyl-7,8-dihydropterin diphosphate + 4-(beta-D-Ribofuranosyl)aniline 5'-phosphate <=> N-[(7,8-Dihydropterin-6-yl)methyl]-4-(beta-D-ribofuranosyl)aniline 5'-phosphate + Diphosphate (R10339, EC 2.5.1.105). Catalysed by 7,8-dihydropterin-6-yl-methyl-4-(beta-D-ribofuranosyl)aminobenzene 5'-phosphate synthase: PCO85_14520.
Dihydrofolate <=> Folate. Dihydrofolate + NAD+ <=> Folate + NADH + H+ (R02235, EC 1.5.1.3). Catalysed by dihydrofolate reductase: folA.
Folate => Tetrahydrofolate. Tetrahydrofolate + 2 NAD+ <=> Folate + 2 NADH + 2 H+ (R00937, EC 1.5.1.3). Catalysed by dihydrofolate reductase: folA.
Tetrahydrofolate <=> THF-L-glutamate. ATP + Tetrahydrofolate + L-Glutamate <=> ADP + Orthophosphate + THF-L-glutamate (R00942, EC 6.3.2.17). Catalysed by dihydrofolate synthase / folylpolyglutamate synthase: folC.
Folate => Tetrahydrofolate. Tetrahydrofolate + 2 NADP+ <=> Folate + 2 NADPH + 2 H+ (R00940, EC 1.5.1.3). Catalysed by dihydrofolate reductase: folA.
Dihydrofolate <=> Folate. Dihydrofolate + NADP+ <=> Folate + NADPH + H+ (R02236, EC 1.5.1.3). Catalysed by dihydrofolate reductase: folA.
7,8-Dihydrobiopterin => Tetrahydrobiopterin. Tetrahydrobiopterin + NADP+ <=> 7,8-Dihydrobiopterin + NADPH + H+ (R11765, EC 1.5.1.3). Catalysed by dihydrofolate reductase: folA.
Molybdoenzyme molybdenum cofactor => Guanylyl molybdenum cofactor. Molybdoenzyme molybdenum cofactor + GTP <=> Guanylyl molybdenum cofactor + Diphosphate (R11581, EC 2.7.7.77). Catalysed by molybdenum cofactor guanylyltransferase: mobA (PCO85_00085).
Chorismate => 4-Amino-4-deoxychorismate. Chorismate + L-Glutamine <=> 4-Amino-4-deoxychorismate + L-Glutamate (R01716, EC 2.6.1.85). Catalysed by para-aminobenzoate synthetase component II: PCO85_21060; para-aminobenzoate synthetase component I: pabB (PCO85_10445).
4-Amino-4-deoxychorismate => 4-Aminobenzoate. 4-Amino-4-deoxychorismate <=> 4-Aminobenzoate + Pyruvate (R05553, EC 4.1.3.38). Catalysed by 4-amino-4-deoxychorismate lyase: pabC (PCO85_12685).
5,6,7,8-Tetrahydromethanopterin => Tetrahydrosarcinapterin. ATP + 5,6,7,8-Tetrahydromethanopterin + L-Glutamate <=> ADP + Orthophosphate + Tetrahydrosarcinapterin (R09594, EC 6.3.2.33). Catalysed by tetrahydromethanopterin:alpha-L-glutamate ligase: PCO85_01115.
THF-polyglutamate <=> THF-polyglutamate. ATP + THF-polyglutamate(n) + L-Glutamate <=> ADP + Orthophosphate + THF-polyglutamate(n+1) (R04241, EC 6.3.2.17). Catalysed by dihydrofolate synthase / folylpolyglutamate synthase: folC.

[Modules complete in this genome]
Tetrahydrofolate biosynthesis, GTP => THF (M00126)
Molybdenum cofactor biosynthesis, GTP => molybdenum cofactor (M00880)
PreQ1 biosynthesis, GTP => 7-Aminomethyl-7-deazaguanine (M00988)
